Organism: Actinotalea fermentans. Proteins placed by automatic annotation (unreviewed entries).

Member: molybdopterin molybdotransferase (EC 2.10.1.1). Genes: AFE02nite_05180 (A0A511YUB6), AFE02nite_14840 (A0A511YX17)
  adenylyl-molybdopterin + molybdate = Mo-molybdopterin + AMP + H(+) [RHEA:35047]
Member: GTP 3',8-cyclase (EC 4.1.99.22). Genes: moaA (AFE02nite_05220, A0A511YUB8)
  GTP + AH2 + S-adenosyl-L-methionine = (8S)-3',8-cyclo-7,8-dihydroguanosine 5'-triphosphate + 5'-deoxyadenosine + L-methionine + A + H(+) [RHEA:49576]
Other members. Genes: AFE02nite_05190 (A0A511YUB4)

Pathway: molybdopterin biosynthesis (cofactor biosynthesis) in Actinotalea fermentans.
